Glycerolipid metabolism - Brachybacterium vulturis
KEGG pathway brz00561
Organism: Brachybacterium vulturis (Prokaryotes > Bacteria > Actinomycetota > Brachybacterium)
Derived from the reference map by orthology, which does not show that the pathway is active here.
Only part of this genome's gene assignments is listed here.
Class: Metabolism > Lipid metabolism

[Reactions]
1-Acyl-sn-glycerol 3-phosphate => Phosphatidate. Phosphatidate + CoA <=> 1-Acyl-sn-glycerol 3-phosphate + Acyl-CoA (R02241, EC 2.3.1.51). Catalysed by 1-acyl-sn-glycerol-3-phosphate acyltransferase: CFK38_05085, CFK38_06140, CFK38_09635, CFK38_12435.
UDP-glucose => UDP-6-sulfoquinovose. UDP-glucose + Sulfite <=> UDP-6-sulfoquinovose + H2O (R05775, EC 3.13.1.1). Catalysed by UDP-sulfoquinovose synthase: CFK38_05210.
sn-Glycerol 3-phosphate => Glycerol. sn-Glycerol 3-phosphate + H2O <=> Glycerol + Orthophosphate (R00841, EC 3.1.3.21). Catalysed by glycerol-1-phosphatase: CFK38_12770.
Glycerol => sn-Glycerol 3-phosphate. ATP + Glycerol <=> ADP + sn-Glycerol 3-phosphate (R00847, EC 2.7.1.30). Catalysed by glycerol kinase: glpK (CFK38_03875).
1,2-Diacyl-sn-glycerol => Phosphatidate. ATP + 1,2-Diacyl-sn-glycerol <=> ADP + Phosphatidate (R02240, EC 2.7.1.107). Catalysed by diacylglycerol kinase (ATP): CFK38_10940, CFK38_16005.
1,2-Diacyl-sn-glycerol => 1,2-Diacyl-3-alpha-D-glucosyl-sn-glycerol. UDP-glucose + 1,2-Diacyl-sn-glycerol <=> UDP + 1,2-Diacyl-3-alpha-D-glucosyl-sn-glycerol (R10850, EC 2.4.1.337). Catalysed by 1,2-diacylglycerol 3-alpha-glucosyltransferase: CFK38_13420.
1,2-Diacyl-3-alpha-D-glucosyl-sn-glycerol => alpha-Kojibiosyldiacylglycerol. UDP-glucose + 1,2-Diacyl-3-alpha-D-glucosyl-sn-glycerol <=> UDP + alpha-Kojibiosyldiacylglycerol (R05164, EC 2.4.1.208). Catalysed by 1,2-diacylglycerol-3-alpha-glucose alpha-1,2-glucosyltransferase: CFK38_13430.
Glycerone => Glycerone phosphate. Phosphoenolpyruvate + Glycerone <=> Pyruvate + Glycerone phosphate (R01012, EC 2.7.1.121). Catalysed by phosphoenolpyruvate---glycerone phosphotransferase subunit DhaK: CFK38_01900; phosphoenolpyruvate---glycerone phosphotransferase subunit DhaL: CFK38_01895.
D-Glyceraldehyde <=> D-Glycerate. D-Glyceraldehyde + NAD+ + H2O <=> D-Glycerate + NADH + H+ (R01752, EC 1.2.1.3). Catalysed by aldehyde dehydrogenase (NAD+): CFK38_01390.
D-Glycerate => 2-Phospho-D-glycerate. D-Glycerate + ATP <=> 2-Phospho-D-glycerate + ADP (R08572, EC 2.7.1.165). Catalysed by glycerate 2-kinase: CFK38_08770, CFK38_15360.
Glycerol <=> D-Glyceraldehyde. Glycerol + NADP+ <=> D-Glyceraldehyde + NADPH + H+ (R01041, EC 1.1.1.2). Catalysed by alcohol dehydrogenase (NADP+): CFK38_09660.
